Organism: Homo sapiens

Components:
- TFAM (Transcription factor A, mitochondrial, UniProt Q00059)
- CDC42BPA (Serine/threonine-protein kinase MRCK alpha, UniProt Q5VT25)
- ZNF57 (Zinc finger protein 57, UniProt Q68EA5)
- KCTD17 (BTB/POZ domain-containing protein KCTD17, UniProt Q8N5Z5)
- FAM89A (Protein FAM89A, UniProt Q96GI7)
- NLRP1 (NACHT, LRR and PYD domains-containing protein 1, UniProt Q9C000)
- THAP9 (DNA transposase THAP9, UniProt Q9H5L6)
- POLK (DNA polymerase kappa, UniProt Q9UBT6)
- ZMYND8 (MYND-type zinc finger-containing chromatin reader ZMYND8, UniProt Q9ULU4)

hu.MAP: huMAP3_01500.1
Evidence: machine learning method evidence used in automatic assertion (ECO:0008004)

Complex: Predicted complex CDC42BPA-FAM89A-KCTD17-NLRP1 and others
Complex Portal accession: CPX-22735